Prephenate biosynthesis in Saccharococcus thermophilus

Class: Metabolic intermediate biosynthesis. Proteins placed by automatic annotation (unreviewed entries).

Sub-pathway: prephenate from chorismate
Step 1 of 1: chorismate mutase (EC 5.4.99.5). Genes: BDD39_001617 (A0A846MES9)
  chorismate = prephenate [RHEA:13897]
